A KEGG organism pathway
Organism: Paraburkholderia sp. SOS3 (Prokaryotes > Bacteria > Betaproteobacteria > Paraburkholderia)
The steps and any description are KEGG's general ones. This genome's genes are matched to them by orthology.
Only part of this genome's gene assignments is listed here.

Interactions and regulation (reference wiring, genes placed by orthology):
* Key: -> activation, -| inhibition, => induced expression, =| repressed expression, --- binding, -+- dissociation, ..> indirect effect, -/- lost interaction, ... state change.
* BTO02_19860 [fimA]/BTO02_20970 [fimA]/BTO02_20975 [fimA] is linked to Heparin (relation type not given)

Genes:
* BTO02_16860: hypothetical protein [K07326]
* BTO02_19860: hypothetical protein [K07345]
* BTO02_20970: fimbrial protein [K07345]
* BTO02_20975: fimbrial protein [K07345]
* BTO02_20960: fimbrial assembly protein [K07347]
* BTO02_10305: hemolysin D [K11003]
* BTO02_27375: hemolysin D [K11003]
* BTO02_10300: peptidase C39 [K11004]
* BTO02_27385: peptidase C39 [K11004]
* BTO02_10310: Fis family transcriptional regulator [K12340]
* BTO02_31205: channel protein TolC [K12340]
* BTO02_31770: type I secretion protein TolC [K12340]

This pathway is Pertussis - Paraburkholderia sp. SOS3.
KEGG pathway para05133
Class: Human Diseases > Infectious disease: bacterial

Pertussis, also known as whooping cough, is an acute respiratory infectious disease caused by a bacteria called Bordetella Pertussis. The characteristic symptoms are paroxysmal cough, inspiratory wheezing and post-tussive vomiting. Following the inhalation of respiratory secretions from an infected individual, bacteria enter the upper respiratory tract and adhere to epithelial cells. Several adhesion factors have been implicated: the filamentous hemagglutinin (FHA), fimbriae, and pertactin (Prn). Pertussis toxin (Ptx) and adenylate cyclase toxin (ACT) have been identified so far as major protein toxins of B. pertussis. PTX is a hexameric AB5-type exotoxin. Catalytic A subunit catalyzes the ADP-ribosylation of the Gi subunits of the heterotrimeric G protein, then inhibits multiple downstream pathways. ACT is able to penetrate the cytoplasmic membrane of host cells and becomes activated through the cleavage and the binding of calmodulin (CaM). Activated ACT converts ATP to cyclic AMP and subverts cellular signaling pathways.
